A KEGG organism pathway
Organism: Methanosarcina barkeri MS (Prokaryotes > Archaea > Methanobacteriota > Methanosarcina)
Projected from a reference pathway through KEGG orthologs, so not all of it need apply to this organism.

[Genes]
- MSBRM_1985: NADH pyrophosphatase [K03426; EC 3.6.1.22]
- MSBRM_0483: Mevalonate kinase [K00869; EC 2.7.1.36]
- MSBRM_1464: Superoxide dismutase [Cu-Zn] precursor [K04565; EC 1.15.1.1]
- MSBRM_1777: Superoxide dismutase (Mn/Fe) [K04564; EC 1.15.1.1]

This pathway is Peroxisome - Methanosarcina barkeri MS.
KEGG pathway mby04146
Class: Cellular Processes > Transport and catabolism

Peroxisomes are essential organelles that play a key role in redox signalling and lipid homeostasis. They contribute to many crucial metabolic processes such as fatty acid oxidation, biosynthesis of ether lipids and free radical detoxification. The biogenesis of peroxisomes starts with the early peroxins PEX3, PEX16 and PEX19 and proceeds via several steps. The import of membrane proteins into peroxisomes needs PEX19 for recognition, targeting and insertion via docking at PEX3. Matrix proteins in the cytosol are recognized by peroxisomal targeting signals (PTS) and transported to the docking complex at the peroxisomal membrane. Peroxisomes' deficiencies lead to severe and often fatal inherited peroxisomal disorders (PD). PDs are usually classified in two groups. The first group is disorders of peroxisome biogenesis which include Zellweger syndrome, and the second group is single peroxisomal enzyme deficiencies.
